Organism: Vaccinium macrocarpon
Source: MapMan bin assignment (PLAZA 5.0)

Genes assigned to this bin (1):
- vmacro08019

MapMan bin: RNA processing > mRNA silencing > miRNA pathway > DCL1-HYL1 miRNA biogenesis complex > endoribonuclease component DCL1
Identifier: 16.9.2.1.1
Parent bin: RNA processing > mRNA silencing > miRNA pathway > DCL1-HYL1 miRNA biogenesis complex
